MapMan bin: Protein homeostasis > autophagy > phagophore expansion > ATG8-phosphatidylethanolamine conjugation system > ATG8-conjugation E2 protein (ATG3)
Species: Manihot esculenta
Database: MapMan bin assignment (MapMan store resource 540)
Identifier: 19.3.3.4.3
Parent bin: Protein homeostasis > autophagy > phagophore expansion > ATG8-phosphatidylethanolamine conjugation system

Genes assigned to this bin (1):
- LOC110617771 (autophagy-related protein 3)
